L-alanine degradation via transaminase pathway in Adineta steineri

Class: Amino-acid degradation. Proteins placed by automatic annotation (unreviewed entries).

Sub-pathway: pyruvate from L-alanine
Step 1 of 1: alanine transaminase (EC 2.6.1.2). Genes: QVE165_LOCUS2955 (A0A813UHL2), QVE165_LOCUS8143 (A0A813XGP2), QVE165_LOCUS38331 (A0A814V5G0), QVE165_LOCUS44706 (A0A814YD67)
  L-alanine + 2-oxoglutarate = pyruvate + L-glutamate [RHEA:19453]
